Protoheme biosynthesis in Pontixanthobacter gangjinensis

Class: Porphyrin-containing compound metabolism. Proteins placed by automatic annotation (unreviewed entries).

Sub-pathway: protoheme from protoporphyrin-IX
Step 1 of 1: protoporphyrin ferrochelatase (EC 4.98.1.1); coproporphyrin ferrochelatase (EC 4.99.1.9). Genes: hemH (GRI36_00290, A0A6I4SI46)
  heme b + 2 H(+) = protoporphyrin IX + Fe(2+) [RHEA:22584]
  Fe-coproporphyrin III + 2 H(+) = coproporphyrin III + Fe(2+) [RHEA:49572]
